Pathway: Purine metabolism - Tepidimonas sp. HKU77
KEGG pathway tek00230
Organism: Tepidimonas sp. HKU77 (Prokaryotes > Bacteria > Betaproteobacteria > Tepidimonas)
Derived from the reference map by orthology, which does not show that the pathway is active here.
Only part of this genome's gene assignments is listed here.
Class: Metabolism > Nucleotide metabolism

Guanine ribonucleotide biosynthesis, IMP => GDP,GTP (module M00050, partly present)
1. IMP => Xanthosine 5'-phosphate. Reaction R01130.
2. Xanthosine 5'-phosphate => GMP. ATP + Xanthosine 5'-phosphate + Ammonia <=> AMP + Diphosphate + GMP (R01230, EC 6.3.5.2). Catalysed by GMP synthase (glutamine-hydrolysing): guaA (ACPP3B_11980). Alternatively: ATP + Xanthosine 5'-phosphate + L-Glutamine + H2O <=> AMP + Diphosphate + GMP + L-Glutamate (R01231, EC 6.3.5.2). Catalysed by GMP synthase (glutamine-hydrolysing): guaA.
3. GMP <=> GDP. Reaction R00332.
4. GDP <=> GTP. ATP + GDP <=> ADP + GTP (R00330, EC 2.7.4.6). Catalysed by nucleoside-diphosphate kinase: ndk (ACPP3B_11275).

Further reactions
  5'-Phosphoribosyl-N-formylglycinamide => 2-(Formamido)-N1-(5'-phosphoribosyl)acetamidine. ATP + 5'-Phosphoribosyl-N-formylglycinamide + L-Glutamine + H2O <=> ADP + Orthophosphate + 2-(Formamido)-N1-(5'-phosphoribosyl)acetamidine + L-Glutamate (R04463, EC 6.3.5.3). Catalysed by phosphoribosylformylglycinamidine synthase: purL (ACPP3B_13030).
  2-(Formamido)-N1-(5'-phosphoribosyl)acetamidine => Aminoimidazole ribotide. ATP + 2-(Formamido)-N1-(5'-phosphoribosyl)acetamidine <=> ADP + Orthophosphate + Aminoimidazole ribotide (R04208, EC 6.3.3.1). Catalysed by phosphoribosylformylglycinamidine cyclo-ligase: purM (ACPP3B_03295).
  ADP <=> ATP. ATP + NDP <=> ADP + Nucleoside triphosphate (R00331, EC 2.7.4.6). Catalysed by nucleoside-diphosphate kinase: ndk.
  dADP <=> dATP. ATP + dADP <=> ADP + dATP (R01137, EC 2.7.4.6). Catalysed by nucleoside-diphosphate kinase: ndk.
  dGDP <=> dGTP. ATP + dGDP <=> ADP + dGTP (R01857, EC 2.7.4.6). Catalysed by nucleoside-diphosphate kinase: ndk.
  dZDP => dZTP. dZDP + ATP <=> dZTP + ADP (R12853, EC 2.7.4.6). Catalysed by nucleoside-diphosphate kinase: ndk.
  IDP <=> ITP. ATP + IDP <=> ADP + ITP (R00722, EC 2.7.4.6). Catalysed by nucleoside-diphosphate kinase: ndk.
  dIDP <=> dITP. ATP + dIDP <=> ADP + dITP (R03530, EC 2.7.4.6). Catalysed by nucleoside-diphosphate kinase: ndk.

Modules complete in this genome
  De novo purine biosynthesis, PRPP + glutamine => IMP (M00048)
